Pathway: Sulfur relay system - Corynebacterium diphtheriae HC03
KEGG pathway cdr04122
Organism: Corynebacterium diphtheriae HC03 (Prokaryotes > Bacteria > Actinomycetota > Corynebacterium)
Projected from a reference pathway through KEGG orthologs, so not all of it need apply to this organism.
Class: Genetic Information Processing > Folding, sorting and degradation

Interactions and regulation (reference wiring, genes placed by orthology):
* iscS activates sseA/sseB/sseC.
* iscS activates moeZ/thiF.

Genes:
* iscS (CDHC03_0976): cysteine desulfurase [K04487; EC 2.8.1.7]
* sseA (CDHC03_0575): putative thiosulfate sulfurtransferase [K01011; EC 2.8.1.1, 2.8.1.2]
* sseB (CDHC03_1993): thiosulfate sulfurtransferase [K01011; EC 2.8.1.1, 2.8.1.2]
* sseC (CDHC03_1175): thiosulfate sulfurtransferase [K01011; EC 2.8.1.1, 2.8.1.2]
* trmU (CDHC03_0978): tRNA (5-methylaminomethyl-2-thiouridylate)-methyltransferase [K00566; EC 2.8.1.13]
* moaA (CDHC03_0434): molybdenum cofactor biosynthesis protein A [K03639; EC 4.1.99.22]
* moeZ (CDHC03_0419): molybdopterin biosynthesis protein [K21147; EC 2.7.7.80, 2.7.7.-, 2.8.1.11, 2.8.1.-]
* thiF (CDHC03_0033): thiamine biosynthesis protein [K21147; EC 2.7.7.80, 2.7.7.-, 2.8.1.11, 2.8.1.-]
* moaC (CDHC03_0432): molybdenum cofactor biosynthesis protein C [K03637; EC 4.6.1.17]
